Arginine biosynthesis - Podospora anserina
KEGG pathway pan00220
Organism: Podospora anserina (Eukaryotes > Fungi > Ascomycetes > Sordariomycetes)
Genes are placed on KEGG's reference pathway by orthology. The organism may not use every step.
Class: Metabolism > Amino acid metabolism

Ornithine biosynthesis, glutamate => ornithine (module M00028, complete in this genome):
1) L-Glutamate => N-Acetyl-L-glutamate. Acetyl-CoA + L-Glutamate <=> CoA + N-Acetyl-L-glutamate (R00259, EC 2.3.1.1). Catalysed by amino-acid N-acetyltransferase: PODANSg7163; glutamate N-acetyltransferase / amino-acid N-acetyltransferase: PODANSg8068.
2) N-Acetyl-L-glutamate => N-Acetyl-L-glutamate 5-phosphate. ATP + N-Acetyl-L-glutamate <=> ADP + N-Acetyl-L-glutamate 5-phosphate (R02649, EC 2.7.2.8). Catalysed by N-acetyl-gamma-glutamyl-phosphate reductase / acetylglutamate kinase: PODANSg3930.
3) N-Acetyl-L-glutamate 5-phosphate => N-Acetyl-L-glutamate 5-semialdehyde. N-Acetyl-L-glutamate 5-semialdehyde + Orthophosphate + NADP+ <=> N-Acetyl-L-glutamate 5-phosphate + NADPH + H+ (R03443, EC 1.2.1.38). Catalysed by N-acetyl-gamma-glutamyl-phosphate reductase / acetylglutamate kinase: PODANSg3930.
4) N-Acetyl-L-glutamate 5-semialdehyde => N-Acetylornithine. N-Acetylornithine + 2-Oxoglutarate <=> N-Acetyl-L-glutamate 5-semialdehyde + L-Glutamate (R02283, EC 2.6.1.11). Catalysed by acetylornithine aminotransferase: PODANSg6788.
5) N-Acetylornithine => L-Ornithine. N-Acetylornithine + H2O <=> Acetate + L-Ornithine (R00669, EC 3.5.1.16). Catalysed by acetylornithine deacetylase: PODANSg2321. Alternatively: N-Acetylornithine + L-Glutamate <=> L-Ornithine + N-Acetyl-L-glutamate (R02282, EC 2.3.1.35). Catalysed by glutamate N-acetyltransferase / amino-acid N-acetyltransferase: PODANSg8068.

Arginine biosynthesis, ornithine => arginine (module M00844, complete in this genome):
1) Carbamoyl phosphate + L-Ornithine => L-Citrulline. Carbamoyl phosphate + L-Ornithine <=> Orthophosphate + L-Citrulline (R01398, EC 2.1.3.3). Catalysed by ornithine carbamoyltransferase: PODANSg6483.
2) L-Citrulline + L-Aspartate => N-(L-Arginino)succinate. ATP + L-Citrulline + L-Aspartate <=> AMP + Diphosphate + N-(L-Arginino)succinate (R01954, EC 6.3.4.5). Catalysed by argininosuccinate synthase: PODANSg6782.
3) N-(L-Arginino)succinate => L-Arginine + Fumarate. N-(L-Arginino)succinate <=> Fumarate + L-Arginine (R01086, EC 4.3.2.1). Catalysed by argininosuccinate lyase: PODANSg610.

Ornithine-ammonia cycle (module M00978, partly present):
1) Ammonia => L-Glutamine. ATP + L-Glutamate + Ammonia <=> ADP + Orthophosphate + L-Glutamine (R00253, EC 6.3.1.2). Catalysed by glutamine synthetase: PODANSg4299, PODANSg8878, PODANS72p208.
2) L-Glutamine => Carbamoyl phosphate. 2 ATP + L-Glutamine + HCO3- + H2O <=> 2 ADP + Orthophosphate + L-Glutamate + Carbamoyl phosphate (R00575, EC 6.3.5.5). Catalysed by carbamoyl-phosphate synthase: PODANSg7146; carbamoyl-phosphate synthase large subunit: PODANSg2038; carbamoyl-phosphate synthase small subunit: PODANSg7379; carbamoyl-phosphate synthase / aspartate carbamoyltransferase: PODANSg7147.
3) Carbamoyl phosphate => L-Citrulline. Reaction R01398 (PODANSg6483), as in step 1 of module M00844.
4) L-Citrulline => N-(L-Arginino)succinate. Reaction R01954 (PODANSg6782), as in step 2 of module M00844.
5) N-(L-Arginino)succinate => L-Arginine. Reaction R01086 (PODANSg610), as in step 3 of module M00844.
6) L-Arginine => CO2 + Ammonia. Reaction R13308. No gene is listed for this step.

Further reactions:
* N-Acetyl-L-citrulline => L-Citrulline. N-Acetyl-L-citrulline + H2O <=> Acetate + L-Citrulline (R09107, EC 3.5.1.16). Catalysed by acetylornithine deacetylase: PODANSg2321.
* L-Arginine => L-Ornithine + Urea. L-Arginine + H2O <=> L-Ornithine + Urea (R00551, EC 3.5.3.1). Catalysed by arginase: PODANSg2700.
* L-Glutamate <=> Ammonia. L-Glutamate + NAD+ + H2O <=> 2-Oxoglutarate + Ammonia + NADH + H+ (R00243, EC 1.4.1.2). Catalysed by glutamate dehydrogenase: PODANSg5013.
* L-Glutamate <=> Ammonia. L-Glutamate + NADP+ + H2O <=> 2-Oxoglutarate + Ammonia + NADPH + H+ (R00248, EC 1.4.1.4). Catalysed by glutamate dehydrogenase (NADP+): PODANSg8412.
* L-Glutamine => Ammonia. L-Glutamine + H2O <=> L-Glutamate + Ammonia (R00256, EC 6.3.5.5). Catalysed by carbamoyl-phosphate synthase: PODANSg7146; carbamoyl-phosphate synthase large subunit: PODANSg2038; carbamoyl-phosphate synthase small subunit: PODANSg7379; carbamoyl-phosphate synthase / aspartate carbamoyltransferase: PODANSg7147.
* Urea => Ammonia + HCO3-. Urea + 2 H2O <=> HCO3- + 2 Ammonia (R13420, EC 3.5.1.5). Catalysed by urease: PODANSg5802.
* 2-Oxoglutarate => L-Glutamate. L-Alanine + 2-Oxoglutarate <=> Pyruvate + L-Glutamate (R00258, EC 2.6.1.2). Catalysed by alanine transaminase: PODANSg3195.
* 2-Oxoglutarate => L-Glutamate. L-Aspartate + 2-Oxoglutarate <=> Oxaloacetate + L-Glutamate (R00355, EC 2.6.1.1). Catalysed by aspartate aminotransferase, cytoplasmic: PODANSg463; aspartate aminotransferase, mitochondrial: PODANSg513.

Compounds on the reference map, across all species:
CO2; Ammonia; L-Glutamate; 2-Oxoglutarate; L-Aspartate; L-Arginine; L-Glutamine; L-Ornithine; Urea; Fumarate; Carbamoyl phosphate; L-Citrulline; N-Acetylornithine; N-Acetyl-L-glutamate; Urea-1-carboxylate; N-Acetyl-L-glutamate 5-semialdehyde; N-(L-Arginino)succinate; N-Acetyl-L-glutamate 5-phosphate; N-Acetyl-L-citrulline; LysW-L-glutamate; LysW-L-glutamyl 5-phosphate; LysW-L-glutamate 5-semialdehyde; LysW-L-ornithine

Modules complete in this genome:
* Ornithine biosynthesis, glutamate => ornithine (M00028)
* Arginine biosynthesis, ornithine => arginine (M00844)

Related pathways:
* Citrate cycle (TCA cycle); Pyrimidine metabolism; Alanine, aspartate and glutamate metabolism; Arginine and proline metabolism; D-Amino acid metabolism; Nitrogen metabolism
